DNA replication in Rodentibacter heidelbergensis

Class: Genetic information processing. Proteins placed by automatic annotation (unreviewed entries).

Member: ribonucleoside-diphosphate reductase (EC 1.17.4.1). Genes: BKK48_07470 (A0A1V3I7P9)
  a 2'-deoxyribonucleoside 5'-diphosphate + [thioredoxin]-disulfide + H2O = a ribonucleoside 5'-diphosphate + [thioredoxin]-dithiol [RHEA:23252]
Other members. Genes: BKK48_07465 (A0A1V3I7W5)
